(R)-pantothenate biosynthesis in Sulfurimicrobium lacus

Class: Cofactor biosynthesis. Proteins placed by automatic annotation (unreviewed entries).

Sub-pathway: (R)-pantoate from 3-methyl-2-oxobutanoate
Step 1 of 2: 3-methyl-2-oxobutanoate hydroxymethyltransferase (EC 2.1.2.11). Genes: panB (SKTS_15330, A0A6F8VC07)
  (6R)-5,10-methylene-5,6,7,8-tetrahydrofolate + 3-methyl-2-oxobutanoate + H2O = 2-dehydropantoate + (6S)-5,6,7,8-tetrahydrofolate [RHEA:11824]

Sub-pathway: beta-alanine from L-aspartate
Step 1 of 1: aspartate 1-decarboxylase (EC 4.1.1.11). Genes: panD (SKTS_14910, A0A6F8VCW7)
  L-aspartate + H(+) = beta-alanine + CO2 [RHEA:19497]

Sub-pathway: (R)-pantothenate from (R)-pantoate and beta-alanine
Step 1 of 1: pantoate--beta-alanine ligase (AMP-forming) (EC 6.3.2.1). Genes: panC (SKTS_15320, A0A6F8VCA7)
  (R)-pantoate + beta-alanine + ATP = (R)-pantothenate + AMP + diphosphate + H(+) [RHEA:10912]
